Protein glycosylation in Haloprofundus marisrubri

Class: Protein modification. Proteins placed by automatic annotation (unreviewed entries).

Other members. Genes: AUR64_14620 (A0A0W1R6P7), AUR64_12895 (A0A0W1RBG3)
